Ether lipid metabolism - Gallionella capsiferriformans
KEGG pathway gca00565
Organism: Gallionella capsiferriformans (Prokaryotes > Bacteria > Betaproteobacteria > Gallionella)
Genes are placed on KEGG's reference pathway by orthology. The organism may not use every step.
Class: Metabolism > Lipid metabolism

Reactions
* O-1-Alk-1-enyl-2-acyl-sn-glycero-3-phosphoethanolamine => 1-(1-Alkenyl)-sn-glycero-3-phosphoethanolamine. O-1-Alk-1-enyl-2-acyl-sn-glycero-3-phosphoethanolamine + H2O <=> 1-(1-Alkenyl)-sn-glycero-3-phosphoethanolamine + Carboxylate (R07379, EC 3.1.1.4). Catalysed by phospholipase A1/A2: Galf_2495.
* 1-Radyl-2-acyl-sn-glycero-3-phosphocholine => 1-Organyl-2-lyso-sn-glycero-3-phosphocholine. 1-Radyl-2-acyl-sn-glycero-3-phosphocholine + H2O <=> 1-Organyl-2-lyso-sn-glycero-3-phosphocholine + Carboxylate (R07387, EC 3.1.1.4). Catalysed by phospholipase A1/A2: Galf_2495.
